Clusters of the STRING functional association network
Organism: Lupinus angustifolius

Mixed, incl. Type 2 DNA topoisomerase 6 subunit B-like, plants, and Protein NDR1-like: TanjilG_07728, TanjilG_24257, TanjilG_24029, TanjilG_19301, TanjilG_19879, TanjilG_05575, TanjilG_07076, TanjilG_11794, TanjilG_05937, TanjilG_15944, TanjilG_27798
Mixed, incl. Type 2 DNA topoisomerase 6 subunit B-like, plants, and Protein OBERON: TanjilG_19301, TanjilG_19879, TanjilG_07076, TanjilG_05937, TanjilG_15944
Mixed, incl. Iron import into the mitochondrion, and BTB/POZ domain-containing protein: TanjilG_15761, TanjilG_14066, TanjilG_11407, TanjilG_32154, TanjilG_28246, TanjilG_31285
GUCT (NUC152) domain, and Chloroplast rRNA processing: TanjilG_23922, TanjilG_05326, TanjilG_17841, TanjilG_12399, TanjilG_30591
Mixed, incl. Domain of unknown function DUF1221, and Remorin, C-terminal: TanjilG_13800, TanjilG_18779, TanjilG_12906, TanjilG_13930, TanjilG_30524, TanjilG_29241, TanjilG_14477, TanjilG_29258, TanjilG_05517, TanjilG_23153, TanjilG_32480, TanjilG_31382, TanjilG_22128, TanjilG_21550, TanjilG_21555, TanjilG_12641, TanjilG_05031, TanjilG_10590
Mixed, incl. Domain of unknown function DUF1221, and Remorin, C-terminal: TanjilG_13800, TanjilG_18779, TanjilG_12906, TanjilG_13930, TanjilG_30524, TanjilG_29258, TanjilG_05517, TanjilG_23153, TanjilG_31382, TanjilG_21550, TanjilG_21555, TanjilG_05031, TanjilG_10590
Mixed, incl. Remorin, C-terminal, and Chloroplast accumulation movement: TanjilG_12906, TanjilG_23153, TanjilG_31382, TanjilG_21550, TanjilG_21555, TanjilG_05031
Mixed, incl. Transcriptional regulator of RNA polII, SAGA, subunit, and Regulation of nematode larval development: TanjilG_25167, TanjilG_07921, TanjilG_20481, TanjilG_10135, TanjilG_15723, TanjilG_26742, TanjilG_12529, TanjilG_01233, TanjilG_28202, TanjilG_32971
Transcriptional regulator of RNA polII, SAGA, subunit: TanjilG_07921, TanjilG_15723, TanjilG_12529, TanjilG_01233, TanjilG_28202
Mixed, incl. Plus-end-directed microtubule motor activity, and Pentatricopeptide repeat domain: TanjilG_28452, TanjilG_12853, TanjilG_10110, TanjilG_14309, TanjilG_12613, TanjilG_24605
Uncharacterized protein At1g76660-like, and PADRE domain: TanjilG_22232, TanjilG_33065, TanjilG_21975, TanjilG_15014, TanjilG_20046
Mixed, incl. F-box domain containing protein At5g39450-like, and Protein BRANCHLESS TRICHOME-like: TanjilG_14369, TanjilG_23111, TanjilG_03580, TanjilG_25719, TanjilG_10833, TanjilG_12860, TanjilG_17937, TanjilG_17927, TanjilG_13616, TanjilG_19857, TanjilG_00389, TanjilG_17926, TanjilG_02794, TanjilG_25962, TanjilG_08826, TanjilG_26715, TanjilG_25623, TanjilG_27053, TanjilG_25981, TanjilG_25967, TanjilG_32499, TanjilG_23667, TanjilG_01324, TanjilG_28652
Mixed, incl. F-box domain containing protein At5g39450-like, and F-box associated interaction domain: TanjilG_14369, TanjilG_23111, TanjilG_03580, TanjilG_12860, TanjilG_17937, TanjilG_17927, TanjilG_00389, TanjilG_17926, TanjilG_02794, TanjilG_25962, TanjilG_25623, TanjilG_27053, TanjilG_32499
F-box domain containing protein At5g39450-like, and F-box associated interaction domain: TanjilG_14369, TanjilG_03580, TanjilG_17937, TanjilG_00389, TanjilG_25623
Mixed, incl. F-box domain containing protein At5g39450-like, and DDE transposase sub-family: TanjilG_23111, TanjilG_12860, TanjilG_25962, TanjilG_27053, TanjilG_32499
RNA stabilization, and Regulation of exocytosis: TanjilG_07746, TanjilG_19388, TanjilG_20491, TanjilG_07179, TanjilG_30236
Mixed, incl. F-box domain containing protein At5g39450-like, and Protein BRANCHLESS TRICHOME-like: TanjilG_25719, TanjilG_10833, TanjilG_13616, TanjilG_19857, TanjilG_08826, TanjilG_26715, TanjilG_25981, TanjilG_25967, TanjilG_23667, TanjilG_01324, TanjilG_28652
F-box domain containing protein At5g39450-like, and Protein BRANCHLESS TRICHOME-like: TanjilG_19857, TanjilG_25981, TanjilG_25967, TanjilG_23667, TanjilG_01324
Mixed, incl. RPM1-interacting protein 4/NOI4, and Protein of unknown function DUF674: TanjilG_12792, TanjilG_09566, TanjilG_27648, TanjilG_14470, TanjilG_14471, TanjilG_32110, TanjilG_07763, TanjilG_02533, TanjilG_00461, TanjilG_10450, TanjilG_10368, TanjilG_16073, TanjilG_02828, TanjilG_22657, TanjilG_22658, TanjilG_25313
RPM1-interacting protein 4/NOI4, and Virus X resistance protein-like, coiled-coil domain: TanjilG_12792, TanjilG_32110, TanjilG_07763, TanjilG_02533, TanjilG_10450, TanjilG_16073, TanjilG_02828, TanjilG_22657, TanjilG_22658, TanjilG_25313
RPM1-interacting protein 4/NOI4, and Virus X resistance protein-like, coiled-coil domain: TanjilG_12792, TanjilG_02533, TanjilG_10450, TanjilG_16073, TanjilG_25313
Protein of unknown function DUF674, and Regulation of cell differentiation: TanjilG_09566, TanjilG_27648, TanjilG_14470, TanjilG_14471, TanjilG_00461, TanjilG_10368
Mixed, incl. QUIRKY-like, third C2 domain, and Regulator of chromosome condensation (RCC1) repeat: TanjilG_15808, TanjilG_31882, TanjilG_19188, TanjilG_18610, TanjilG_13625, TanjilG_23068, TanjilG_19533, TanjilG_28437, TanjilG_32676, TanjilG_02378, TanjilG_09906, TanjilG_16339, TanjilG_12138, TanjilG_14575, TanjilG_19688, TanjilG_18111, TanjilG_10023, TanjilG_13019, TanjilG_19512, TanjilG_16452, TanjilG_07289, TanjilG_11283, TanjilG_22898, TanjilG_14178, TanjilG_19373, TanjilG_31652, TanjilG_12930, TanjilG_07288, TanjilG_09523, TanjilG_25731, TanjilG_29786, TanjilG_20497, TanjilG_02311, TanjilG_25587, TanjilG_06890, TanjilG_24903, TanjilG_07378, TanjilG_29573, TanjilG_30208, TanjilG_23318, TanjilG_05217, TanjilG_03988, TanjilG_20103, TanjilG_01328, TanjilG_15916, TanjilG_28309, TanjilG_04711, TanjilG_24637, TanjilG_24797, TanjilG_02861, TanjilG_19009, TanjilG_18994, TanjilG_22517, TanjilG_18560
Mixed, incl. QUIRKY-like, third C2 domain, and Transcription factor BRX N-terminal domain: TanjilG_31882, TanjilG_19188, TanjilG_18610, TanjilG_13625, TanjilG_23068, TanjilG_19533, TanjilG_28437, TanjilG_32676, TanjilG_02378, TanjilG_09906, TanjilG_16339, TanjilG_12138, TanjilG_14575, TanjilG_19688, TanjilG_18111, TanjilG_10023, TanjilG_13019, TanjilG_16452, TanjilG_07289, TanjilG_11283, TanjilG_22898, TanjilG_14178, TanjilG_31652, TanjilG_12930, TanjilG_07288, TanjilG_09523, TanjilG_25731, TanjilG_29786, TanjilG_20497, TanjilG_02311, TanjilG_25587, TanjilG_06890, TanjilG_24903, TanjilG_29573, TanjilG_30208, TanjilG_23318, TanjilG_03988, TanjilG_01328, TanjilG_15916, TanjilG_28309, TanjilG_04711, TanjilG_24637, TanjilG_24797, TanjilG_02861, TanjilG_19009, TanjilG_18994, TanjilG_22517
Mixed, incl. QUIRKY-like, third C2 domain, and Brevis radix (BRX) domain: TanjilG_31882, TanjilG_19188, TanjilG_18610, TanjilG_13625, TanjilG_23068, TanjilG_19533, TanjilG_28437, TanjilG_32676, TanjilG_02378, TanjilG_09906, TanjilG_12138, TanjilG_14575, TanjilG_19688, TanjilG_18111, TanjilG_10023, TanjilG_13019, TanjilG_16452, TanjilG_07289, TanjilG_22898, TanjilG_14178, TanjilG_31652, TanjilG_12930, TanjilG_07288, TanjilG_09523, TanjilG_29786, TanjilG_02311, TanjilG_25587, TanjilG_06890, TanjilG_24903, TanjilG_29573, TanjilG_30208, TanjilG_23318, TanjilG_03988, TanjilG_01328, TanjilG_15916, TanjilG_04711, TanjilG_24637, TanjilG_24797, TanjilG_02861, TanjilG_19009, TanjilG_18994, TanjilG_22517
Mixed, incl. QUIRKY-like, third C2 domain, and Transcription factor BRX N-terminal domain: TanjilG_31882, TanjilG_18610, TanjilG_13625, TanjilG_23068, TanjilG_28437, TanjilG_32676, TanjilG_02378, TanjilG_09906, TanjilG_14575, TanjilG_19688, TanjilG_18111, TanjilG_10023, TanjilG_13019, TanjilG_07289, TanjilG_14178, TanjilG_31652, TanjilG_12930, TanjilG_07288, TanjilG_09523, TanjilG_29786, TanjilG_02311, TanjilG_25587, TanjilG_06890, TanjilG_24903, TanjilG_29573, TanjilG_30208, TanjilG_03988, TanjilG_01328, TanjilG_04711, TanjilG_24637, TanjilG_24797, TanjilG_02861, TanjilG_19009, TanjilG_18994, TanjilG_22517
Mostly uncharacterized, incl. QUIRKY-like, third C2 domain, and Late embryogenesis abundant protein Lea14-like: TanjilG_31882, TanjilG_18610, TanjilG_28437, TanjilG_02378, TanjilG_09906, TanjilG_14575, TanjilG_19688, TanjilG_10023, TanjilG_13019, TanjilG_07289, TanjilG_14178, TanjilG_31652, TanjilG_12930, TanjilG_07288, TanjilG_09523, TanjilG_29786, TanjilG_06890, TanjilG_24903, TanjilG_29573, TanjilG_03988, TanjilG_01328, TanjilG_24637, TanjilG_24797, TanjilG_02861, TanjilG_19009, TanjilG_22517
Mostly uncharacterized, incl. TLC domain-containing protein At5g14285-like, and Fasciclin domain: TanjilG_31882, TanjilG_18610, TanjilG_02378, TanjilG_09906, TanjilG_14575, TanjilG_19688, TanjilG_10023, TanjilG_13019, TanjilG_07289, TanjilG_31652, TanjilG_07288, TanjilG_09523, TanjilG_29786, TanjilG_24903, TanjilG_29573, TanjilG_03988, TanjilG_24637, TanjilG_22517
Mostly uncharacterized, incl. Fasciclin domain, and Domain of unknown function DUF641, plant: TanjilG_31882, TanjilG_18610, TanjilG_02378, TanjilG_19688, TanjilG_10023, TanjilG_13019, TanjilG_07289, TanjilG_31652, TanjilG_07288, TanjilG_09523, TanjilG_29786, TanjilG_24903, TanjilG_24637
Mixed, incl. Fasciclin domain, and Domain of unknown function DUF641, plant: TanjilG_31882, TanjilG_18610, TanjilG_10023, TanjilG_13019, TanjilG_07289, TanjilG_29786, TanjilG_24903
Mixed, incl. KIP1-like protein: TanjilG_02378, TanjilG_31652, TanjilG_07288, TanjilG_09523, TanjilG_24637
Mixed, incl. TLC domain-containing protein At5g14285-like, and Late embryogenesis abundant protein Lea14-like: TanjilG_09906, TanjilG_14575, TanjilG_29573, TanjilG_03988, TanjilG_22517
Mixed, incl. Nuclear outer membrane, and BTB/POZ domain: TanjilG_28437, TanjilG_12930, TanjilG_06890, TanjilG_01328, TanjilG_24797
Mixed, incl. Ribosomal large subunit assembly, and Ribosomal_L31e: TanjilG_07859, TanjilG_18039, TanjilG_10562, TanjilG_15035, TanjilG_20234, TanjilG_30516, TanjilG_04269, TanjilG_14339, TanjilG_32430, TanjilG_18264, TanjilG_01053, TanjilG_03282, TanjilG_13136, TanjilG_09579, TanjilG_00468, TanjilG_12663, TanjilG_16792, TanjilG_30233, TanjilG_26797, TanjilG_33022, TanjilG_22602, TanjilG_29029
Mixed, incl. TLC domain-containing protein At5g14285-like, and Pleckstrin homology domain: TanjilG_13625, TanjilG_23068, TanjilG_30208, TanjilG_04711, TanjilG_18994
Mixed, incl. CCAAT-Binding transcription Factor, and poly(A) binding: TanjilG_14664, TanjilG_19646, TanjilG_32116, TanjilG_23160, TanjilG_23554
Mixed, incl. QUIRKY-like, third C2 domain, and BTB/POZ domain: TanjilG_19188, TanjilG_19533, TanjilG_12138, TanjilG_16452, TanjilG_22898, TanjilG_23318, TanjilG_15916
Kelch, and Ribonuclease H-like superfamily: TanjilG_19512, TanjilG_07378, TanjilG_05217, TanjilG_20103, TanjilG_18560
Mixed, incl. Protein of unknown function DUF1442, and Protein NDR1-like: TanjilG_28707, TanjilG_16207, TanjilG_25212, TanjilG_20325, TanjilG_14022, TanjilG_19798, TanjilG_06580, TanjilG_21941, TanjilG_24152, TanjilG_19634, TanjilG_17602, TanjilG_25782, TanjilG_25676, TanjilG_14939, TanjilG_08211, TanjilG_21229, TanjilG_08101, TanjilG_00894, TanjilG_05663, TanjilG_05450, TanjilG_09803, TanjilG_09812, TanjilG_03145, TanjilG_03418, TanjilG_32249, TanjilG_30600, TanjilG_08800, TanjilG_30601, TanjilG_32900, TanjilG_19097
Mixed, incl. Protein of unknown function DUF1442, and Nuclear outer membrane: TanjilG_28707, TanjilG_16207, TanjilG_25212, TanjilG_20325, TanjilG_14022, TanjilG_19798, TanjilG_06580, TanjilG_21941, TanjilG_24152, TanjilG_19634, TanjilG_25676, TanjilG_08211, TanjilG_21229, TanjilG_08101, TanjilG_00894, TanjilG_05663, TanjilG_05450, TanjilG_09803, TanjilG_09812, TanjilG_03145, TanjilG_03418, TanjilG_32249, TanjilG_30600, TanjilG_08800, TanjilG_19097
